One subsystem of EMBL GEMs Methyloversatilis discipulorum FAM1, a genome-scale metabolic model of Methyloversatilis discipulorum FAM1: 22 reactions and 21 genes.
The model file names no subsystems; reactions are grouped by the subsystem or pathway that their identifiers have in BiGG, VMH, KEGG or MetaCyc, so a group may be only a fragment of its pathway.

reaction | equation | compartment | EC | gene rule | PMID
Adenylosuccinate synthase | L-Aspartate + GTP + IMP → N6-(1,2-Dicarboxyethyl)-AMP + GDP + 2 H+ + Phosphate | cytosol | 6.3.4.4 | METFAM1_RS0102655 | -
Adenylsuccinate lyase | N6-(1,2-Dicarboxyethyl)-AMP ⇌ AMP + Fumarate | cytosol | 4.3.2.2 | purB | -
Adenylosuccinate lyase | (S)-2-[5-Amino-1-(5-phospho-D-ribosyl)imidazole-4-carboxamido]succinate ⇌ 5-Amino-1-(5-Phospho-D-ribosyl)imidazole-4-carboxamide + Fumarate | cytosol | 4.3.2.2 | purB | -
Phosphoribosylaminoimidazolecarboxamide formyltransferase | 10-Formyltetrahydrofolate + 5-Amino-1-(5-Phospho-D-ribosyl)imidazole-4-carboxamide ⇌ 5-Formamido-1-(5-phospho-D-ribosyl)imidazole-4-carboxamide + 5,6,7,8-Tetrahydrofolate | cytosol | 2.1.2.3 | purH | -
IMP cyclohydrolase | H2O + IMP ⇌ 5-Formamido-1-(5-phospho-D-ribosyl)imidazole-4-carboxamide | cytosol | 3.5.4.10 | purH | -
Phosphoribosylglycinamide formyltransferase | 10-Formyltetrahydrofolate + N1-(5-Phospho-D-ribosyl)glycinamide ⇌ N2-Formyl-N1-(5-phospho-D-ribosyl)glycinamide + H+ + 5,6,7,8-Tetrahydrofolate | cytosol | 2.1.2.2 | purN | -
Phosphoribosylformylglycinamidine synthase | ATP + N2-Formyl-N1-(5-phospho-D-ribosyl)glycinamide + L-Glutamine + H2O → ADP + 2-(Formamido)-N1-(5-phospho-D-ribosyl)acetamidine + L-Glutamate + H+ + Phosphate | cytosol | 6.3.5.3 | purL | -
Phosphoribosylaminoimidazole synthase | ATP + 2-(Formamido)-N1-(5-phospho-D-ribosyl)acetamidine → ADP + 5-amino-1-(5-phospho-D-ribosyl)imidazole + 2 H+ + Phosphate | cytosol | 6.3.3.1 | purM | -
Aspartate carbamoyltransferase | L-Aspartate + Carbamoyl phosphate → N-Carbamoyl-L-aspartate + H+ + Phosphate | cytosol | 2.1.3.2 | METFAM1_RS0113745 | -
Dihydroorotase | (S)-Dihydroorotate + H2O ⇌ N-Carbamoyl-L-aspartate + H+ | cytosol | 3.5.2.3 | METFAM1_RS0113740 or pyrC | -
CTP synthase (glutamine) | ATP + L-Glutamine + H2O + UTP → ADP + CTP + L-Glutamate + 2 H+ + Phosphate | cytosol | 6.3.4.2 | METFAM1_RS0101545 | -
Dihydoorotic acid dehydrogenase (quinone8) | (S)-Dihydroorotate + Ubiquinone-8 → Orotate + Ubiquinol-8 | cytosol | - | METFAM1_RS0103515 | -
Orotate phosphoribosyltransferase | Orotidine 5'-phosphate + Diphosphate ⇌ Orotate + 5-Phospho-alpha-D-ribose 1-diphosphate | cytosol | 2.4.2.10 | WP_024300706.1 | -
Glutamine phosphoribosyldiphosphate amidotransferase | L-Glutamine + H2O + 5-Phospho-alpha-D-ribose 1-diphosphate → L-Glutamate + Diphosphate + 5-Phospho-beta-D-ribosylamine | cytosol | 2.4.2.14 | purF | -
Phosphoribosylglycinamide synthase | ATP + Glycine + 5-Phospho-beta-D-ribosylamine ⇌ ADP + N1-(5-Phospho-D-ribosyl)glycinamide + H+ + Phosphate | cytosol | 6.3.4.13 | purD | -
Dihydroorotic acid (menaquinone-8) | (S)-Dihydroorotate + Menaquinone 8 → Menaquinol 8 + Orotate | cytosol | - | METFAM1_RS0103515 | -
Dihydoorotic acid dehydrogenase  irreversible | (S)-Dihydroorotate + O2 → Hydrogen peroxide + Orotate | cytosol | 1.3.99.11 | METFAM1_RS0103515 | -
IMP dehydrogenase | H2O + IMP + NAD+ → H+ + NADH + Xanthosine 5'-phosphate | cytosol | 1.1.1.205 | METFAM1_RS0111545 or METFAM1_RS0115595 or guaB | -
GMP synthase | ATP + Ammonium + Xanthosine 5'-phosphate → AMP + GMP + 2 H+ + Diphosphate | cytosol | 6.3.5.2 | METFAM1_RS0100995 | -
GMP synthase | ATP + L-Glutamine + H2O + Xanthosine 5'-phosphate → AMP + L-Glutamate + GMP + 2 H+ + Diphosphate | cytosol | 6.3.5.2 | guaA or METFAM1_RS0100995 | -
Orotidine-5'-phosphate decarboxylase | H+ + Orotidine 5'-phosphate → CO2 + UMP | cytosol | 4.1.1.23 | pyrF | -
Phosphoribosylaminoimidazolesuccinocarboxamide synthase | 5-amino-1-(5-phospho-D-ribosyl)imidazole-4-carboxylate + L-Aspartate + ATP → (S)-2-[5-Amino-1-(5-phospho-D-ribosyl)imidazole-4-carboxamido]succinate + ADP + H+ + Phosphate | cytosol | 6.3.2.6 | METFAM1_RS0110275 | -

Subsystem: Purine and Pyrimidine Biosynthesis